A KEGG organism pathway
Organism: Thiomicrospira microaerophila (Prokaryotes > Bacteria > other Gammaproteobacteria > Thiomicrospira)
The steps and any description are KEGG's general ones. This genome's genes are matched to them by orthology.

Reactions
* Sulfate <=> Adenylyl sulfate. ATP + Sulfate <=> Diphosphate + Adenylyl sulfate (R00529, EC 2.7.7.4). Catalysed by sulfate adenylyltransferase subunit 1: cysN (JX580_05215); sulfate adenylyltransferase subunit 2: cysD (JX580_05210).
* Adenylyl sulfate => 3'-Phosphoadenylyl sulfate. ATP + Adenylyl sulfate <=> ADP + 3'-Phosphoadenylyl sulfate (R00509, EC 2.7.1.25). Catalysed by adenylylsulfate kinase: cysC (JX580_05225).
* Sulfite <=> Hydrogen sulfide. Hydrogen sulfide + 3 NADP+ + 3 H2O <=> Sulfite + 3 NADPH + 3 H+ (R00858, EC 1.8.1.2). Catalysed by sulfite reductase (NADPH) flavoprotein alpha-component: JX580_01065.
* L-Serine => O-Acetyl-L-serine. L-Serine + Acetyl-CoA <=> O-Acetyl-L-serine + CoA (R00586, EC 2.3.1.30). Catalysed by serine O-acetyltransferase: cysE (JX580_09100).
* Thiosulfate => Sulfate. Thiosulfate + 5 H2O + 8 Ferricytochrome c <=> 2 Sulfate + 8 Ferrocytochrome c + 10 H+ (R10151). Catalysed by L-cysteine S-thiosulfotransferase: soxA (JX580_09175); L-cysteine S-thiosulfotransferase: JX580_09160; S-sulfosulfanyl-L-cysteine sulfohydrolase: JX580_04750; sulfane dehydrogenase subunit SoxC: soxC (JX580_10665); sulfur-oxidizing protein SoxY: soxY (JX580_09165); sulfur-oxidizing protein SoxZ: soxZ (JX580_09170); S-disulfanyl-L-cysteine oxidoreductase SoxD: JX580_10660.
* Hydrogen sulfide => Sulfur. Hydrogen sulfide + 2 Ferricytochrome c <=> Sulfur + 2 Ferrocytochrome c + 2 H+ (R09499, EC 1.8.2.3). Catalysed by sulfide dehydrogenase [flavocytochrome c] flavoprotein chain: JX580_00070, JX580_00080, JX580_03490, JX580_07905; cytochrome subunit of sulfide dehydrogenase: JX580_00065, JX580_00075, JX580_03495, JX580_07900.
* 3'-Phosphoadenylyl sulfate => Adenylyl sulfate. 3'-Phosphoadenylyl sulfate + H2O <=> Adenylyl sulfate + Orthophosphate (R00508, EC 3.1.3.7). Catalysed by 3'(2'), 5'-bisphosphate nucleotidase: cysQ (JX580_05230), cysQ (JX580_07345).
* O-Succinyl-L-homoserine + Hydrogen sulfide => Succinate + L-Homocysteine. O-Succinyl-L-homoserine + Hydrogen sulfide <=> L-Homocysteine + Succinate (R01288, EC 2.5.1.-). Catalysed by O-succinylhomoserine sulfhydrylase: JX580_02860.
* Hydrogen sulfide => Polysulfide. n Hydrogen sulfide + n Quinone <=> Polysulfide + n Hydroquinone (R10152, EC 1.8.5.4). Catalysed by sulfide:quinone oxidoreductase: JX580_06810, JX580_10580.
* Thiosulfate => Sulfite. Thiosulfate + Cyanide ion <=> Sulfite + Thiocyanate (R01931, EC 2.8.1.1). Catalysed by thiosulfate/3-mercaptopyruvate sulfurtransferase: JX580_09280, JX580_10740; thiosulfate sulfurtransferase: JX580_05285.
* L-Homoserine => O-Succinyl-L-homoserine. Succinyl-CoA + L-Homoserine <=> CoA + O-Succinyl-L-homoserine (R01777, EC 2.3.1.46). Catalysed by homoserine O-acetyltransferase/O-succinyltransferase: JX580_08610.

Name of this pathway: Sulfur metabolism - Thiomicrospira microaerophila
KEGG pathway tmh00920
Class: Metabolism > Energy metabolism

Modules complete in this genome
* Sulfur oxidation, SOX system, thiosulfate => sulfate (M00595)
* Sulfide oxidation, sulfide => sulfur (M00985)
